One subsystem of Corynebacterium-Pseudopelargi (paromita98/RECONSTRUCTION-OF-GENOME-SCALE-METABOLIC-MODEL), a genome-scale metabolic model of Corynebacterium pseudopelargi: 3 reactions and 5 genes.

1. 3-oxoadipate:NAD+ oxidoreductase, EC 1.3.1.32
   H+ + NADH + Maleylacetate => NAD + 3-Oxoadipate  (cytosol)
   Genes: NZ_CP033898_1_149872_148388 or NZ_CP033898_1_1668525_1667101 or NZ_CP033898_1_1733882_1732407 or NZ_CP033898_1_1740717_1742171 or NZ_CP033898_1_743720_742254
   KEGG R02988; MetaNetX MNXR107871

2. 3-oxoadipate:NADP+ oxidoreductase, EC 1.3.1.32
   H+ + NADPH + Maleylacetate => NADP + 3-Oxoadipate  (cytosol)
   Genes: NZ_CP033898_1_149872_148388 or NZ_CP033898_1_1668525_1667101 or NZ_CP033898_1_1733882_1732407 or NZ_CP033898_1_1740717_1742171 or NZ_CP033898_1_743720_742254
   KEGG R02989; MetaNetX MNXR107872

3. maleylacetate reductase, EC 1.3.1.32
   H+ + NADH + 5-Methylmaleylacetate => NAD + 2-Methyl-3-oxoadipate  (cytosol)
   Genes: NZ_CP033898_1_149872_148388 or NZ_CP033898_1_1668525_1667101 or NZ_CP033898_1_1733882_1732407 or NZ_CP033898_1_1740717_1742171 or NZ_CP033898_1_743720_742254

Genes: NZ_CP033898_1_149872_148388, NZ_CP033898_1_1668525_1667101, NZ_CP033898_1_1733882_1732407, NZ_CP033898_1_1740717_1742171, NZ_CP033898_1_743720_742254

Subsystem: 3,4,6-trichlorocatechol degradation